# RNA processing > RNA modification > tRNA maturation > tRNA uridylation

Organism: Manihot esculenta
Source: MapMan bin assignment (MapMan store resource 540)

RNA processing > RNA modification > tRNA maturation > tRNA uridylation > tRNA dihydrouridine synthase (5):
LOC110624053, LOC110626785, LOC110628602, LOC110628863, manes.13g119800

RNA processing > RNA modification > tRNA maturation > tRNA uridylation > tRNA amino-3-propylcarboxyuridine synthase (DTWD2) (2):
LOC110612081, LOC110622424

Identifier: 16.2.4.9
Parent bin: RNA processing > RNA modification > tRNA maturation
Child terms with annotated genes: RNA processing > RNA modification > tRNA maturation > tRNA uridylation > tRNA dihydrouridine synthase (5); RNA processing > RNA modification > tRNA maturation > tRNA uridylation > tRNA amino-3-propylcarboxyuridine synthase (DTWD2) (2)
